MapMan bin: Solute transport > primary active transport > VHP PPase family > proton-translocating pyrophosphatase (VHP1)
Species: Glycine max
Database: MapMan bin assignment (MapMan store resource 533)
Identifier: 24.1.4.1
Parent bin: Solute transport > primary active transport > VHP PPase family

Genes assigned to this bin (6):
- LOC100775864 (pyrophosphate-energized vacuolar membrane proton pump)
- LOC100794166 (pyrophosphate-energized vacuolar membrane proton pump)
- glyma.17g108500
- glyma.10g147500
- LOC100812548 (pyrophosphate-energized vacuolar membrane proton pump 1)
- LOC100803691 (pyrophosphate-energized vacuolar membrane proton pump)
